Isoprenoid biosynthesis in Brevundimonas subvibrioides ATCC 15264

Genome GCF_000144605.1 (Alphaproteobacteria); 9 of 18 orthologous groups present.

- GpsA, Glycerol-3-phosphate dehydrogenase (COG0240; EC 1.1.1.94): BRESU_RS02070 (WP_013267829.1, 332 aa)
  (1) sn-glycerol 3-phosphate + NAD(+) = dihydroxyacetone phosphate + NADH + H(+). (2) sn-glycerol 3-phosphate + NADP(+) = dihydroxyacetone phosphate + NADPH + H(+)
- LldD, Isopentenyl-diphosphate delta-isomerase (COG1304; EC 5.3.3.2): BRESU_RS11295 (WP_013269686.1, 342 aa), BRESU_RS14135 (WP_013270241.1, 394 aa)
  isopentenyl diphosphate = dimethylallyl diphosphate
- Dxr, 1-deoxy-D-xylulose 5-phosphate reductoisomerase (COG0743; EC 1.1.1.267): BRESU_RS12415 (WP_013269903.1, 398 aa)
  2-C-methyl-D-erythritol 4-phosphate + NADP(+) = 1-deoxy-D-xylulose 5-phosphate + NADPH + H(+)
- IspA, Geranylgeranyl pyrophosphate synthase (COG0142; EC 2.5.1.10): BRESU_RS11435 (WP_041762483.1, 316 aa), BRESU_RS13930 (WP_013270200.1, 301 aa)
  isopentenyl diphosphate + (2E)-geranyl diphosphate = (2E,6E)-farnesyl diphosphate + diphosphate
- IspD, 2-C-methyl-D-erythritol 4-phosphate cytidylyltransferase (COG1211; EC 2.7.7.60): BRESU_RS08820 (WP_013269193.1, 378 aa)
  2-C-methyl-D-erythritol 4-phosphate + CTP + H(+) = 4-CDP-2-C-methyl-D-erythritol + diphosphate
- IspE, 4-diphosphocytidyl-2-C-methyl-D-erythritol 2-phosphate synthase (COG1947; EC 2.7.1.148): BRESU_RS13840 (WP_013270182.1, 294 aa)
  4-CDP-2-C-methyl-D-erythritol + ATP = 4-CDP-2-C-methyl-D-erythritol 2-phosphate + ADP + H(+)
- IspF, 2-C-methyl-D-erythritol 2,4-cyclodiphosphate synthase (COG0245; EC 4.6.1.12): BRESU_RS08820 (WP_013269193.1, 378 aa)
  4-CDP-2-C-methyl-D-erythritol 2-phosphate = 2-C-methyl-D-erythritol 2,4-cyclic diphosphate + CMP
- IspG, 4-hydroxy-3-methylbut-2-enyl diphosphate synthase IspG/GcpE (COG0821; EC 1.17.7.1;EC 1.17.7.3): BRESU_RS01580 (WP_050762444.1, 392 aa)
  (2E)-4-hydroxy-3-methylbut-2-enyl diphosphate + 2 oxidized [2Fe-2S]-[ferredoxin] + H2O = 2-C-methyl-D-erythritol 2,4-cyclic diphosphate + 2 reduced [2Fe-2S]-[ferredoxin] + H(+); (2E)-4-hydroxy-3-methylbut-2-enyl diphosphate + oxidized [flavodoxin] + H2O + 2 H(+) = 2-C-methyl-D-erythritol 2,4-cyclic diphosphate + reduced [flavodoxin]
- IspH, 4-Hydroxy-3-methylbut-2-enyl diphosphate reductase IspH (COG0761; EC 1.17.7.4): BRESU_RS13570 (WP_013270134.1, 326 aa)
  (1) isopentenyl diphosphate + 2 oxidized [2Fe-2S]-[ferredoxin] + H2O = (2E)-4-hydroxy-3-methylbut-2-enyl diphosphate + 2 reduced [2Fe-2S]-[ferredoxin] + 2 H(+). (2) dimethylallyl diphosphate + 2 oxidized [2Fe-2S]-[ferredoxin] + H2O = (2E)-4-hydroxy-3-methylbut-2-enyl diphosphate + 2 reduced [2Fe-2S]-[ferredoxin] + 2 H(+)
Not found in this genome: GlpA (COG0578), DAK1 (COG2376), GldA (COG0371), PksG (COG3425), HMG1 (COG1257), ERG12 (COG1577), ERG8 (COG3890), MVD1 (COG3407), Idi (COG1443)
